Organism: Duganella flavida. Proteins placed by automatic annotation (unreviewed entries).

Sub-pathway: dimethylallyl diphosphate from (2E)-4-hydroxy-3-methylbutenyl diphosphate
Step 1 of 1: 4-hydroxy-3-methylbut-2-enyl diphosphate reductase (EC 1.17.7.4). Genes: ispH (GTP46_15560, A0A6L8K9P2)
  isopentenyl diphosphate + 2 oxidized [2Fe-2S]-[ferredoxin] + H2O = (2E)-4-hydroxy-3-methylbut-2-enyl diphosphate + 2 reduced [2Fe-2S]-[ferredoxin] + 2 H(+) [RHEA:24488]
  dimethylallyl diphosphate + 2 oxidized [2Fe-2S]-[ferredoxin] + H2O = (2E)-4-hydroxy-3-methylbut-2-enyl diphosphate + 2 reduced [2Fe-2S]-[ferredoxin] + 2 H(+) [RHEA:24825]

Pathway: dimethylallyl diphosphate biosynthesis (isoprenoid biosynthesis) in Duganella flavida.
